# Protein homeostasis > ubiquitin-proteasome system > ubiquitin-fold protein conjugation > ubiquitin conjugation (ubiquitylation)

Organism: Sorghum bicolor
Source: MapMan bin assignment (PLAZA 5.0)

Protein homeostasis > ubiquitin-proteasome system > ubiquitin-fold protein conjugation > ubiquitin conjugation (ubiquitylation) > ubiquitin-fold protein (UBQ) (10):
LOC110430698, LOC110430987, LOC8061602, LOC8063786, LOC8073180, LOC8074742, LOC8076096, LOC8079792, Sobic.004G050000, Sobic.004G050100

Protein homeostasis > ubiquitin-proteasome system > ubiquitin-fold protein conjugation > ubiquitin conjugation (ubiquitylation) > ubiquitin-activating E1 protein (UBA) (4):
- LOC8084982 (ubiquitin-activating enzyme E1 3)
- LOC8081126 (ubiquitin-activating enzyme E1 3)
- LOC8070324 (ubiquitin-activating enzyme E1 1)
- LOC8079969 (ubiquitin-activating enzyme E1 1)

Protein homeostasis > ubiquitin-proteasome system > ubiquitin-fold protein conjugation > ubiquitin conjugation (ubiquitylation) > ubiquitin-conjugating E2 protein (UBC) (14):
LOC110431379, LOC110431699, LOC110432875, LOC110436323, LOC8054171, LOC8059292, LOC8059385, LOC8060700, LOC8065249, LOC8068001, LOC8069377, LOC8077294, LOC8084377, LOC8085479

Protein homeostasis > ubiquitin-proteasome system > ubiquitin-fold protein conjugation > ubiquitin conjugation (ubiquitylation) > ubiquitin-ligase E3 activities (271):
LOC110429516 LOC110430688 LOC110430805 LOC110430822 LOC110431239 LOC110431341 LOC110431343 LOC110431843 LOC110432259 LOC110432262 LOC110432334 LOC110432900 LOC110432934 LOC110433201 LOC110433320 LOC110433405 LOC110433485 LOC110434055 LOC110434115 LOC110434223 LOC110434902 LOC110435038 LOC110435074 LOC110436552 LOC8054177
LOC8054551 LOC8054875 LOC8055085 LOC8055116 LOC8055229 LOC8055862 LOC8056015 LOC8056182 LOC8056192 LOC8056216 LOC8056679 LOC8056736 LOC8056822 LOC8056858 LOC8056932 LOC8056949 LOC8057316 LOC8057608 LOC8057618 LOC8057639 LOC8057721 LOC8057746 LOC8057885 LOC8058027 LOC8058040
LOC8058043 LOC8058290 LOC8058439 LOC8058634 LOC8058789 LOC8059034 LOC8059693 LOC8059743 LOC8059768 LOC8059804 LOC8060173 LOC8060188 LOC8060347 LOC8060407 LOC8060446 LOC8060462 LOC8060470 LOC8060910 LOC8060919 LOC8061043 LOC8061050 LOC8061227 LOC8061253 LOC8061473 LOC8061549
LOC8061609 LOC8061672 LOC8061836 LOC8061890 LOC8061911 LOC8062109 LOC8062110 LOC8062151 LOC8062314 LOC8062374 LOC8062481 LOC8062484 LOC8062727 LOC8062896 LOC8063077 LOC8063097 LOC8063331 LOC8063600 LOC8063734 LOC8063811 LOC8063816 LOC8063901 LOC8063904 LOC8063929 LOC8064133
LOC8064158 LOC8064235 LOC8064236 LOC8064368 LOC8065131 LOC8065234 LOC8065286 LOC8065344 LOC8065353 LOC8065433 LOC8065702 LOC8065715 LOC8066033 LOC8066084 LOC8066387 LOC8066454 LOC8066457 LOC8066464 LOC8066469 LOC8066523 LOC8066855 LOC8066938 LOC8067091 LOC8067269 LOC8067315
LOC8067567 LOC8067766 LOC8068102 LOC8068155 LOC8068480 LOC8068482 LOC8068609 LOC8068626 LOC8068682 LOC8068887 LOC8068930 LOC8068953 LOC8069201 LOC8069446 LOC8069529 LOC8069642 LOC8070080 LOC8070197 LOC8070198 LOC8070199 LOC8070200 LOC8070213 LOC8070408 LOC8070782 LOC8070900
LOC8071093 LOC8071210 LOC8071211 LOC8071338 LOC8071385 LOC8071535 LOC8072220 LOC8072264 LOC8072557 LOC8072584 LOC8072585 LOC8072614 LOC8072647 LOC8072649 LOC8072653 LOC8072662 LOC8072665 LOC8072666 LOC8072939 LOC8073012 LOC8073139 LOC8073188 LOC8073233 LOC8073268 LOC8073397
LOC8073446 LOC8073819 LOC8073857 LOC8073894 LOC8073905 LOC8074399 LOC8074552 LOC8074560 LOC8074641 LOC8074809 LOC8075121 LOC8075337 LOC8075599 LOC8075623 LOC8075716 LOC8075720 LOC8075747 LOC8076019 LOC8076030 LOC8076391 LOC8076501 LOC8076530 LOC8076628 LOC8076983 LOC8077110
LOC8077180 LOC8077230 LOC8077241 LOC8077256 LOC8077293 LOC8077439 LOC8077555 LOC8077581 LOC8077705 LOC8077759 LOC8078061 LOC8078178 LOC8078351 LOC8078706 LOC8078783 LOC8078837 LOC8078900 LOC8079045 LOC8079195 LOC8079212 LOC8079413 LOC8079516 LOC8079848 LOC8080355 LOC8080550
LOC8080620 LOC8080635 LOC8080816 LOC8080914 LOC8080959 LOC8081514 LOC8081845 LOC8082022 LOC8082057 LOC8082290 LOC8082321 LOC8082529 LOC8082724 LOC8082725 LOC8082878 LOC8083257 LOC8084134 LOC8084466 LOC8084936 LOC8085095 LOC8085265 LOC8085473 LOC8085584 LOC8085590 LOC8085595
LOC8085596 LOC8085598 LOC8085694 LOC8085752 LOC8085841 LOC8085881 LOC8086424 LOC8155555 Sobic.001G277700 Sobic.002G126100 Sobic.002G188200 Sobic.002G213100 Sobic.003G307700 Sobic.003G391300 Sobic.004G181200 Sobic.004G284100 Sobic.005G051050 Sobic.007G052201 Sobic.007G101150 Sobic.007G147101 Sobic.K001000

Protein homeostasis > ubiquitin-proteasome system > ubiquitin-fold protein conjugation > ubiquitin conjugation (ubiquitylation) > polyubiquitination (14):
- LOC8064657 (ubiquitin-conjugating enzyme E2 variant 1C)
- LOC8081633 (ubiquitin-conjugating enzyme E2 variant 1C)
- LOC110434115 (E3 ubiquitin-protein ligase RGLG3)
- LOC8063385 (uncharacterized LOC8063385)
- LOC8076530 (E3 ubiquitin-protein ligase RGLG4)
- LOC8078706 (E3 ubiquitin-protein ligase RGLG2)
- LOC110430329 (ubiquitin-conjugating enzyme E2 7)
- LOC8055229 (E3 ubiquitin-protein ligase RGLG2)
- LOC110431341 (E3 ubiquitin-protein ligase RGLG2-like)
- LOC8061672 (E3 ubiquitin-protein ligase RGLG1)
- Sobic.K001000
- LOC8155555 (E3 ubiquitin-protein ligase RGLG2)
- LOC8076495 (ubiquitin-conjugating enzyme E2 variant 1C)
- LOC8085448 (ubiquitin-conjugating enzyme E2 7)

Protein homeostasis > ubiquitin-proteasome system > ubiquitin-fold protein conjugation > ubiquitin conjugation (ubiquitylation) > ubiquitin receptor regulatory protein (DA1) (4):
- LOC8062251 (protein DA1-related 1)
- LOC8076202 (protein DA1)
- LOC8076630 (protein DA1-related 1)
- LOC8081523 (protein DA1-related 2)

Identifier: 19.2.2.1
Parent bin: Protein homeostasis > ubiquitin-proteasome system > ubiquitin-fold protein conjugation
Child terms with annotated genes: Protein homeostasis > ubiquitin-proteasome system > ubiquitin-fold protein conjugation > ubiquitin conjugation (ubiquitylation) > ubiquitin-fold protein (UBQ) (10); Protein homeostasis > ubiquitin-proteasome system > ubiquitin-fold protein conjugation > ubiquitin conjugation (ubiquitylation) > ubiquitin-activating E1 protein (UBA) (4); Protein homeostasis > ubiquitin-proteasome system > ubiquitin-fold protein conjugation > ubiquitin conjugation (ubiquitylation) > ubiquitin-conjugating E2 protein (UBC) (14); Protein homeostasis > ubiquitin-proteasome system > ubiquitin-fold protein conjugation > ubiquitin conjugation (ubiquitylation) > ubiquitin-ligase E3 activities (271); Protein homeostasis > ubiquitin-proteasome system > ubiquitin-fold protein conjugation > ubiquitin conjugation (ubiquitylation) > polyubiquitination (14); Protein homeostasis > ubiquitin-proteasome system > ubiquitin-fold protein conjugation > ubiquitin conjugation (ubiquitylation) > ubiquitin receptor regulatory protein (DA1) (4)
